Purine nucleoside salvage in Cellulomonas shaoxiangyii

Class: Purine metabolism. Proteins placed by automatic annotation (unreviewed entries).

Member: purine-nucleoside phosphorylase (EC 2.4.2.1). Genes: E5225_12890 (A0A4P7SJM9)
  a purine 2'-deoxy-D-ribonucleoside + phosphate = a purine nucleobase + 2-deoxy-alpha-D-ribose 1-phosphate [RHEA:36431]
